# External stimuli response > light > red/far red light > substrate adaptor module of CUL4-DDB1 ubiquitin ligase complex

Organism: Lonicera japonica
Source: MapMan bin assignment (PLAZA 5.0)

External stimuli response > light > red/far red light > substrate adaptor module of CUL4-DDB1 ubiquitin ligase complex > component COP1 (2):
- Lj1C783G4
- Lj1A1237T46

External stimuli response > light > red/far red light > substrate adaptor module of CUL4-DDB1 ubiquitin ligase complex > regulator component SPA (1):
- Lj9C592T5

Identifier: 26.1.1.3
Parent bin: External stimuli response > light > red/far red light
Child terms with annotated genes: External stimuli response > light > red/far red light > substrate adaptor module of CUL4-DDB1 ubiquitin ligase complex > component COP1 (2); External stimuli response > light > red/far red light > substrate adaptor module of CUL4-DDB1 ubiquitin ligase complex > regulator component SPA (1)
